Gut microbiome atlas model msp_0317: Chloroalkane and chloroalkene degradation
Organism: unclassified Clostridiales 5 (metagenomic species pangenome msp_0317)
11 reactions.
The model file names no subsystems; reactions are grouped by the subsystem or pathway that their identifiers have in BiGG, VMH, KEGG or MetaCyc, so a group may be only a fragment of its pathway.

- H2O + NAD + Formaldehyde → NADH + Formate + 2 H+ in the cytosol. Formaldehyde:NAD+ oxidoreductase (EC 1.2.1.46), no gene assigned.
- H2O + Dutch liquid ⇌ H+ + Cl- + 2-Chloroethanol in the cytosol. 1,2-Dichloroethane halidohydrolase (EC 3.8.1.5), no gene assigned.
- H2O + trans-1,3-Dichloropropene ⇌ H+ + Cl- + trans-3-Chloro-2-propene-1-ol in the cytosol. trans-1,3-Dichloropropene chlorohydrolase (EC 3.8.1.5), no gene assigned.
- H2O + cis-1,3-Dichloropropene ⇌ H+ + Cl- + cis-3-Chloro-2-propene-1-ol in the cytosol. cis-1,3-Dichloropropene chlorohydrolase (EC 3.8.1.5), no gene assigned.
- NAD + cis-3-Chloro-2-propene-1-ol ⇌ NADH + H+ + cis-3-Chloroallyl aldehyde in the cytosol. cis-3-Chloro-2-propene-1-ol:NAD+ oxidoreductase (EC 1.1.1.1), no gene assigned.
- H2O + cis-3-Chloroallyl aldehyde → 3 H+ + cis-3-Chloroacrylic acid in the cytosol. rxn06890 (EC 1.2.1.3), no gene assigned.
- NAD + trans-3-Chloro-2-propene-1-ol ⇌ NADH + H+ + 3-Chloroallyl aldehyde in the cytosol. trans-3-Chloro-2-propene-1-ol:NAD+ oxidoreductase (EC 1.1.1.1), no gene assigned.
- H2O + 3-Chloroallyl aldehyde → 3 H+ + trans-3-Chloroacrylic acid in the cytosol. rxn03552 (EC 1.2.1.3), no gene assigned.
- H2O + NAD + 2-Chloroethanal → NADH + 2 H+ + Chloroacetic acid in the cytosol. Chloroacetaldehyde:NAD+ oxidoreductase (EC 1.2.1.3), no gene assigned.
- H2O + Ethylene oxide → 1,2-Ethanediol in the cytosol. ethylene oxide hydrolase (EC 3.3.2.10), no gene assigned.
- H2O + ATP + H+ + Ethyne + Reducedferredoxin ⇌ ADP + Phosphate + Ethylene + Oxidizedferredoxin in the cytosol. rxn06926 (EC 1.18.6.1), no gene assigned.